Flavonoid biosynthesis in Abrus precatorius

Class: Secondary metabolite biosynthesis. Proteins placed by automatic annotation (unreviewed entries).

Member: very-long-chain 3-oxoacyl-CoA synthase (EC 2.3.1.199). Genes: LOC113865496 (A0A8B8LIL2), LOC113867204 (A0A8B8LQL7)
  a very-long-chain acyl-CoA + malonyl-CoA + H(+) = a very-long-chain 3-oxoacyl-CoA + CO2 + CoA [RHEA:32727]
Other members. Genes: LOC113849934 (A0A8B8JWV2), LOC113849935 (A0A8B8JZ76), LOC113851456 (A0A8B8K200), LOC113852524 (A0A8B8K692), LOC113853010 (A0A8B8K7L9), LOC113853230 (A0A8B8K8R3), LOC113854186 (A0A8B8KCF9), LOC113861423 (A0A8B8L1H0), LOC113861406 (A0A8B8L3E3), LOC113863376 (A0A8B8L936), LOC113864675 (A0A8B8LGM1), LOC113865674 (A0A8B8LIV9), LOC113868972 (A0A8B8LX17), LOC113872665 (A0A8B8MG72), LOC113874885 (A0A8B8MM03)
